Organism: Gallus gallus. Proteins placed by automatic annotation (unreviewed entries).

Sub-pathway: L-methionine from L-homocysteine (MetH route)
Step 1 of 1: methionine synthase (EC 2.1.1.13). Genes: RCJMB04_27p10 (Q5ZIC7)
  (6S)-5-methyl-5,6,7,8-tetrahydrofolate + L-homocysteine = (6S)-5,6,7,8-tetrahydrofolate + L-methionine [RHEA:11172]

Pathway: L-methionine biosynthesis via de novo pathway (amino-acid biosynthesis) in Gallus gallus.
